# LOC103838949 targets

Organism: Brassica rapa
Source: PlantRegMap
Method: promoter motif matches that lie in conserved elements or pass the FunTFBS conservation filter

Targets with a functional binding site (FunTFBS) (75):
LOC103833627, LOC103867344, LOC103864360, LOC103830785, LOC103875245, LOC103845795, LOC103858291, LOC103840804, LOC103869724, LOC103869481, LOC103867769, LOC103864807, LOC103853509, LOC103834950, LOC103865923, LOC103843495, LOC103828551, LOC103859561, LOC103870529, LOC103835099, LOC103858233, LOC103874387, LOC103840805, LOC103845253, LOC103871257,
LOC103834745, LOC103835121, LOC103830217, LOC103847186, LOC103845363, LOC103858027, LOC103839948, LOC103831561, LOC103851793, LOC103857165, LOC103836656, LOC103854578, LOC103866427, LOC103858926, LOC103874887, LOC103865027, LOC103830532, LOC103854666, LOC103861347, LOC103870532, LOC103828269, LOC103844896, LOC103859692, LOC103858691, LOC103867969,
LOC103831482, LOC103856468, LOC103835017, LOC103848261, LOC103858370, LOC103866412, LOC103836412, LOC103848020, LOC103865461, LOC103852977, LOC103849125, LOC103871484, LOC103868548, LOC103831210, LOC103864276, LOC103870012, LOC103869866, LOC103858290, LOC103861893, LOC103856887, LOC103833507, LOC103828021, LOC103862099, LOC103831766, LOC103858026

Targets with a motif in a conserved element (390):
LOC103865929 LOC103837984 LOC103839480 LOC103829971 LOC103848506 TRNAT-AGU LOC103866557 LOC103869170 LOC103858747 LOC103844580 LOC103836111 LOC103843561 LOC103842534 LOC103843559 LOC103866170 LOC103862470 LOC103865430 LOC103857821 LOC103837674 LOC103873400 LOC103859390 LOC103843956 LOC103863298 LOC103846545 LOC103864017
LOC103840116 LOC103843042 LOC103838086 LOC103840048 LOC103836310 LOC103865509 LOC103860506 LOC103866054 LOC103869510 LOC103865132 TRNAF-GAA LOC103862746 LOC103846109 LOC103827918 LOC103851126 LOC103827988 LOC103850962 LOC103853548 LOC103874084 LOC103854729 LOC103830395 LOC103857301 LOC103853504 LOC103836470 LOC103837330
LOC103834509 LOC103870846 LOC103847385 LOC103832415 LOC103866848 LOC103848566 LOC103867173 LOC103840266 LOC103831819 LOC103835661 LOC103845087 LOC103828959 LOC103872484 LOC103838949 LOC103858891 LOC103873010 LOC103872404 LOC103834729 LOC103860238 LOC103836866 LOC103873962 LOC103847376 LOC103842045 LOC103843500 LOC103842108
LOC103835013 LOC103862468 LOC103874716 LOC103833213 LOC103871958 LOC103869455 LOC103873779 LOC103834424 LOC103862271 LOC103832857 LOC103847680 LOC103827759 LOC103832352 LOC103847544 LOC103866410 LOC103850721 LOC103852564 LOC103836314 LOC103830128 LOC103834886 LOC103846433 LOC103831575 LOC103871319 LOC103847379 LOC103862975
LOC103841408 LOC103844946 LOC103829087 LOC103836618 LOC103847541 LOC103857947 LOC103859357 LOC103872498 LOC103830554 LOC103868009 LOC103848972 LOC103830345 LOC103851190 LOC103858418 LOC103857885 LOC103851821 LOC103855169 LOC103870512 LOC103854430 LOC103856473 LOC103869925 LOC103857455 LOC103874432 LOC103836773 LOC103865254
LOC103850812 LOC103847398 LOC103850855 LOC103843560 LOC103861689 LOC103835873 LOC103839808 LOC103868865 LOC103865689 LOC103841005 LOC103836617 LOC103851161 LOC103868491 LOC103874113 LOC103843226 LOC103841925 LOC103850918 LOC103871565 LOC103872971 LOC103862408 LOC103845077 LOC103854079 LOC103851234 LOC103874295 LOC103874627
LOC103861160 LOC103866862 LOC103841927 LOC103867960 LOC103829085 LOC103830398 LOC103859307 LOC103850498 LOC103855792 LOC103846462 LOC103837104 LOC103843963 LOC103838390 LOC103871106 LOC103857673 LOC103850679 LOC103844545 LOC103862786 LOC103865253 LOC103846633 LOC103854008 LOC103865792 LOC103869334 LOC103840902 LOC103847562
LOC103859452 LOC103866549 LOC103853384 LOC103839643 TRNAM-CAU LOC103855817 LOC103842971 LOC103863116 LOC103838603 LOC103857387 LOC103831002 LOC103832131 LOC103834356 LOC103851729 LOC103865310 LOC103862435 LOC103868925 LOC103861797 LOC103850497 LOC103848885 LOC103866441 LOC103850991 LOC103859308 LOC103860964 LOC103833999
LOC103861898 LOC103836514 LOC103833473 LOC103829448 LOC103839159 LOC103838076 LOC103855193 LOC103858168 LOC103845242 LOC103851236 LOC103859343 LOC103848856 LOC103836609 LOC103841644 LOC103841913 LOC103831443 LOC103867078 LOC103861446 LOC103867889 LOC103870985 LOC103832649 TRNAA-UGC LOC103838355 LOC103830352 LOC103863015
LOC103872134 LOC103865165 LOC103875021 LOC103828839 LOC103869504 LOC103829848 LOC103870372 LOC103855518 LOC103855818 LOC103843224 LOC103834504 LOC103859028 LOC103848452 LOC103859236 LOC103867152 LOC103869449 LOC103873778 LOC103868343 LOC103861834 LOC103838095 LOC103840450 LOC103871670 LOC103856260 LOC103850266 LOC103864242
LOC103867625 LOC103860892 LOC103867522 LOC103856705 LOC103860612 LOC103867322 LOC103841721 LOC103842892 LOC103871196 LOC103859866 LOC103866495 LOC103845561 LOC103842724 LOC103847121 LOC103848105 LOC103830122 LOC103851489 LOC103840255 LOC103860137 LOC103854420 LOC103852477 LOC103871929 LOC103873108 LOC103847380 LOC103851530
LOC103868209 LOC103860482 LOC103850532 LOC103841818 LOC103871934 LOC103875031 LOC103846298 LOC103844542 LOC103841891 LOC103828302 LOC103836796 LOC103846318 LOC103830614 LOC103858762 LOC103871823 LOC103868397 LOC103871576 LOC103840996 LOC103830475 LOC103856043 LOC103863103 LOC103859298 LOC103871205 LOC103853792 LOC103847480
LOC103863163 LOC103849860 LOC103844578 LOC103831914 LOC103873824 LOC103832428 LOC103833686 LOC103851146 LOC103868936 LOC103872124 LOC103858827 LOC103841905 LOC103847383 LOC103866896 LOC103866955 LOC103853859 LOC103868376 LOC103855988 LOC103843948 LOC103874175 LOC103839107 LOC103855419 LOC103844156 LOC103870409 LOC103836471
LOC103866448 LOC103862876 LOC103854252 LOC103867492 LOC103846614 LOC103838019 LOC103846025 LOC103829334 LOC103837403 LOC103850344 LOC103836228 LOC103842414 LOC103856287 LOC103850018 LOC103872154 LOC103841893 LOC103834300 LOC103853794 LOC103869861 LOC103843988 LOC103852517 LOC103854834 LOC103861486 LOC103842496 LOC103840391
LOC103831556 LOC103830838 LOC103834500 LOC103848033 LOC103829268 LOC103846511 LOC103852615 LOC103837142 LOC103835896 LOC103841431 LOC103870458 LOC103839440 LOC103841691 LOC103856921 LOC103830267 LOC103835304 LOC103855313 LOC103843605 LOC103843371 LOC103836797 LOC103839947 LOC103869900 LOC103831345 LOC103838389 LOC103869166
LOC103854889 LOC103850974 LOC103866347 LOC103850396 LOC103847216 LOC103846900 LOC103872054 LOC103853950 LOC103857609 LOC103855418 LOC103867134 LOC103852912 LOC103863662 LOC103850369 LOC103839383

Product: NAC domain-containing protein 10
